GMP biosynthesis in Hymenobacter aquaticus

Class: Purine metabolism. Proteins placed by automatic annotation (unreviewed entries).

Sub-pathway: GMP from XMP (L-Gln route)
Step 1 of 1: GMP synthase (glutamine-hydrolyzing) (EC 6.3.5.2). Genes: guaA (E5K00_06625, A0A4Z0Q617)
  XMP + L-glutamine + ATP + H2O = GMP + L-glutamate + AMP + diphosphate + 2 H(+) [RHEA:11680]
